Pathway: Porphyrin metabolism - Lawsonia intracellularis N343
KEGG pathway lir00860
Organism: Lawsonia intracellularis N343 (Prokaryotes > Bacteria > Thermodesulfobacteriota > Lawsonia)
Projected from a reference pathway through KEGG orthologs, so not all of it need apply to this organism.
Class: Metabolism > Metabolism of cofactors and vitamins

Heme biosynthesis, archaea, siroheme => heme (module M00847, complete in this genome):
Step 1: Siroheme => 12,18-Didecarboxysiroheme. Siroheme <=> 12,18-Didecarboxysiroheme + 2 CO2 (R12000, EC 4.1.1.111). Catalysed by siroheme decarboxylase: LAW_00210, LAW_00936.
Step 2: 12,18-Didecarboxysiroheme <=> Fe-coproporphyrin III (R12001). Catalysed by Fe-coproporphyrin III synthase: LAW_00207.
Step 3: Fe-coproporphyrin III => Heme. Fe-coproporphyrin III + 2 S-Adenosyl-L-methionine <=> Heme + 2 CO2 + 2 5'-Deoxyadenosine + 2 L-Methionine (R12002, EC 1.3.98.6). Catalysed by AdoMet-dependent heme synthase: LAW_00209.

Siroheme biosynthesis, glutamyl-tRNA => siroheme (module M00846, partly present):
Step 1: L-Glutamyl-tRNA(Glu) => (S)-4-Amino-5-oxopentanoate. L-Glutamyl-tRNA(Glu) + NADPH + H+ <=> (S)-4-Amino-5-oxopentanoate + tRNA(Glu) + NADP+ (R04109, EC 1.2.1.70). Catalysed by glutamyl-tRNA reductase: hemA (LAW_00333).
Step 2: (S)-4-Amino-5-oxopentanoate => 5-Aminolevulinate. 5-Aminolevulinate <=> (S)-4-Amino-5-oxopentanoate (R02272, EC 5.4.3.8). Catalysed by glutamate-1-semialdehyde 2,1-aminomutase: hemL (LAW_00935).
Step 3: 5-Aminolevulinate => Porphobilinogen. 2 5-Aminolevulinate <=> Porphobilinogen + 2 H2O (R00036, EC 4.2.1.24). Catalysed by porphobilinogen synthase: hemB (LAW_00208).
Step 4: Porphobilinogen => Hydroxymethylbilane. 4 Porphobilinogen + H2O <=> Hydroxymethylbilane + 4 Ammonia (R00084, EC 2.5.1.61). Catalysed by hydroxymethylbilane synthase: hemC (LAW_01048).
Step 5: Hydroxymethylbilane => Uroporphyrinogen III. Hydroxymethylbilane <=> Uroporphyrinogen III + H2O (R03165, EC 4.2.1.75). Catalysed by uroporphyrinogen III methyltransferase / synthase: LAW_00116.
Step 6: Uroporphyrinogen III => Precorrin 2. 2 S-Adenosyl-L-methionine + Uroporphyrinogen III <=> 2 S-Adenosyl-L-homocysteine + Precorrin 2 (R03194, EC 2.1.1.107). Catalysed by uroporphyrinogen III methyltransferase / synthase: LAW_00116.
Step 7: Precorrin 2 => Sirohydrochlorin. Precorrin 2 + NAD+ <=> Sirohydrochlorin + NADH + H+ (R03947, EC 1.3.1.76). Catalysed by precorrin-2 dehydrogenase: cysG (LAW_00331).
Step 8: Sirohydrochlorin => Siroheme. Reaction R02864. No gene is listed for this step.

Further reactions:
Sirohydrochlorin => Cobalt-sirohydrochlorin. Sirohydrochlorin + Cobalt ion <=> Cobalt-sirohydrochlorin + 2 H+ (R05807, EC 4.99.1.3). Catalysed by sirohydrochlorin cobaltochelatase: LAW_01107.
Hydrogenobyrinate a,c diamide => Cob(II)yrinate a,c diamide. Hydrogenobyrinate a,c diamide + Cobalt ion + ATP + H2O <=> Cob(II)yrinate a,c diamide + Orthophosphate + ADP + H+ (R05227, EC 6.6.1.2). Catalysed by cobaltochelatase CobS: LAW_00188.
L-Glutamate => L-Glutamyl-tRNA(Glu). tRNA(Glu) + L-Glutamate + ATP <=> L-Glutamyl-tRNA(Glu) + Diphosphate + AMP (R05578, EC 6.1.1.17). Catalysed by glutamyl-tRNA synthetase: gltX (LAW_00476).
Fe2+ => Fe3+. Oxygen + 4 Fe2+ + 4 H+ <=> 4 Fe3+ + 2 H2O (R00078, EC 1.16.3.1). Catalysed by bacterioferritin: bfr (LAW_00683).

Modules complete in this genome:
Heme biosynthesis, archaea, siroheme => heme (M00847)
